Motor proteins - Sardina pilchardus (sardine)
KEGG pathway spil04814
Organism: Sardina pilchardus (sardine) (Eukaryotes > Animals > Fishes > other Teleostei)
Derived from the reference map by orthology, which does not show that the pathway is active here.
Class: Cellular Processes > Cell motility

Genes:
- dctn1a (134059383): (RefSeq) dynactin subunit 1a isoform X1 [K04648]
- dctn1b (134067584): (RefSeq) dynactin subunit 1 isoform X1 [K04648]
- actb2 (134076379): (RefSeq) actin, cytoplasmic 2 [K05692]
- 134080514: actin, cytoplasmic 1 [K05692]
- 134080775: actin, cytoplasmic 1-like [K05692]
- 134080865: actin, cytoplasmic 1-like [K05692]
- 134080876: actin, cytoplasmic 1-like isoform X1 [K05692]
- myl1 (134078117): (RefSeq) myosin light chain 1, skeletal muscle isoform [K05738]
- tnnc1b (134087255): (RefSeq) troponin C type 1b (slow) [K05865]
- tnnc1a (134088282): (RefSeq) troponin C type 1a (slow) [K05865]
- 134092704: troponin C, slow skeletal and cardiac muscles [K05865]
- si:ch211-114n24.6 (134070939): (RefSeq) tubulin alpha-1A chain [K07374]
- 134070940: tubulin alpha chain-like [K07374]
- tuba8l2 (134071462): (RefSeq) tubulin, alpha 8 like 2 [K07374]
- 134078740: tubulin alpha chain-like [K07374]
- 134078747: tubulin alpha-1C chain-like [K07374]
- 134078748: tubulin alpha chain [K07374]
- tuba5 (134087349): (RefSeq) tubulin alpha 5 [K07374]
- 134087435: tubulin alpha-1C chain-like [K07374]
- 134087436: tubulin alpha-1A chain isoform X1 [K07374]
- 134092849: tubulin alpha chain-like [K07374]
- 134092850: tubulin alpha-1C chain [K07374]
- 134092851: tubulin alpha-1B chain [K07374]
- 134097548: tubulin alpha-8 chain-like [K07374]
- 134098543: tubulin alpha-8 chain-like [K07374]
- 134098546: tubulin alpha-8 chain-like [K07374]
- 134098547: tubulin alpha-8 chain-like [K07374]
- tuba7l (134100415): (RefSeq) tubulin, alpha 7 like [K07374]
- 134070852: tubulin beta-4 chain [K07375]
- 134072403: tubulin beta chain [K07375]
- tubb2 (134073580): (RefSeq) tubulin beta-2A chain [K07375]
- tubb4bl (134077565): (RefSeq) tubulin beta-4B chain [K07375]
- 134078453: tubulin beta chain-like [K07375]
- 134078832: tubulin beta-4B chain-like [K07375]
- tubb5 (134083272): (RefSeq) tubulin beta-5 chain [K07375]
- 134084593: tubulin beta-4A chain [K07375]
- tubb2b (134088961): (RefSeq) tubulin beta-2b chain [K07375]
- tubb1 (134092393): (RefSeq) tubulin beta-1 chain isoform X1 [K07375]
- 134095127: tubulin beta-3 chain [K07375]
- 134095770: tubulin beta-4B chain-like [K07375]
- 134095900: tubulin beta chain-like [K07375]
- tubb4ba (134100614): (RefSeq) beta-tubulin family protein [K07375]
- myo3a (134066519): (RefSeq) myosin-IIIa [K08834; EC 2.7.11.1]
- myo3b (134078940): (RefSeq) myosin-IIIb [K08834; EC 2.7.11.1]
- 134082621: tropomyosin alpha-3 chain-like isoform X1 [K09290]
- myl2b (134089165): (RefSeq) myosin, light chain 2b, regulatory, cardiac, slow [K10351]
- myl2a (134100924): (RefSeq) myosin regulatory light chain 2a [K10351]
- myh9b (134076716): (RefSeq) myosin-9 isoform X1 [K10352]
- 134076784: myosin-10-like isoform X1 [K10352]
- myh11b (134077224): (RefSeq) myosin-11 [K10352]
- 134094427: myosin-10 [K10352]
- myh9a (134094510): (RefSeq) myosin-9a [K10352]
- myh11a (134094741): (RefSeq) myosin-11a isoform X1 [K10352]
- myo1d (134070154): (RefSeq) unconventional myosin-Id [K10356]
- myo1g (134072415): (RefSeq) unconventional myosin-Ig [K10356]
- myo1b (134078122): (RefSeq) unconventional myosin-Ib isoform X1 [K10356]
- myo1ca (134079888): (RefSeq) unconventional myosin-Ic isoform X1 [K10356]
- myo1eb (134082540): (RefSeq) myosin IEb [K10356]
- 134089425: unconventional myosin-Ih-like [K10356]
- 134099059: unconventional myosin-Ic-like isoform X1 [K10356]
- myo1hb (134100372): (RefSeq) unconventional myosin-Ih [K10356]
- myo1f (134101784): (RefSeq) unconventional myosin-If [K10356]
- myo5ab (134093484): (RefSeq) unconventional myosin-Va [K10357]
- myo5c (134094523): (RefSeq) unconventional myosin-Vc [K10357]
- myo5aa (134095241): (RefSeq) unconventional myosin-Va isoform X1 [K10357]
- myo5b (134101523): (RefSeq) unconventional myosin-Vb isoform X1 [K10357]
- si:dkey-110c1.10 (134101601): (RefSeq) unconventional myosin-Vb [K10357]
- myo6b (134067594): (RefSeq) myosin VIb isoform X1 [K10358]
- myo6a (134097348): (RefSeq) myosin VIa isoform X1 [K10358]
- myo7aa (134100062): (RefSeq) myosin VIIAa [K10359]
- myo9b (134075097): (RefSeq) unconventional myosin-IXb isoform X1 [K10360]
- myo9aa (134096285): (RefSeq) unconventional myosin-IXAa isoform X1 [K10360]
- myo9bl (134102851): (RefSeq) si:zfos-588f8.1 isoform X5 [K10360]
- myo15b (134069722): (RefSeq) unconventional myosin-XV [K10361]
- myo15aa (134075960): (RefSeq) unconventional myosin-XV [K10361]
- myo18aa (134080750): (RefSeq) unconventional myosin-XVIIIa [K10362]
- myo18ab (134100111): (RefSeq) unconventional myosin-XVIIIa isoform X1 [K10362]
- 134100491: unconventional myosin-XVIIIb-like [K10362]
- 134087326: F-actin-capping protein subunit alpha-1-like [K10364]
- 134093106: F-actin-capping protein subunit alpha-1 [K10364]
- 134093891: F-actin-capping protein subunit alpha-2 [K10364]
- 134087868: F-actin-capping protein subunit beta isoforms 1 and 2-like isoform X1 [K10365]
- capzb (134092528): (RefSeq) F-actin-capping protein subunit beta isoform X1 [K10365]
- 134061731: troponin I, slow skeletal muscle-like [K10371]
- tnni4a (134062024): (RefSeq) troponin I4a [K10371]
- tnni1a (134087816): (RefSeq) troponin I, slow skeletal muscle [K10371]
- 134091856: troponin I, slow skeletal muscle-like [K10371]
- 134093840: troponin I, slow skeletal muscle-like [K10371]
- 134094394: troponin I, slow skeletal muscle-like [K10371]
- tnni1c (134094556): (RefSeq) troponin I, skeletal, slow c [K10371]
- tnnt1 (134076144): (RefSeq) troponin T, slow skeletal muscle isoform X1 [K10372]
- tpm3 (134073093): (RefSeq) tropomyosin alpha-3 chain isoform X1 [K10373]
- tpm1 (134094766): (RefSeq) tropomyosin alpha-1 chain isoform X1 [K10373]
- tpma (134095864): (RefSeq) tropomyosin alpha-1 chain isoform X1 [K10373]
- tpm2 (134100346): (RefSeq) tropomyosin beta chain isoform X1 [K10374]
- tpm4a (134058320): (RefSeq) tropomyosin 4a isoform X1 [K10375]
- tpm4b (134067064): (RefSeq) tropomyosin 4b isoform X1 [K10375]
- tubg1 (134076961): (RefSeq) tubulin gamma-1 chain [K10389]
- tubd1 (134099578): (RefSeq) tubulin delta chain [K10390]
- tube1 (134097682): (RefSeq) tubulin epsilon chain [K10391]
- si:ch73-375g18.1 (134059363): (RefSeq) kinesin-like protein KIF1C [K10392]
- kif1ca (134080106): (RefSeq) kinesin-like protein KIF1C [K10392]
- kif1b (134087892): (RefSeq) kinesin-like protein KIF1B isoform X1 [K10392]
- kif1ab (134097554): (RefSeq) kinesin-like protein KIF1A isoform X1 [K10392]
- kif1aa (134102005): (RefSeq) kinesin-like protein KIF1A [K10392]
- kif2c (134076993): (RefSeq) kinesin-like protein KIF2C isoform X1 [K10393]
- 134089060: kinesin-like protein KIF2A isoform X1 [K10393]
- 134100758: kinesin-like protein KIF2A [K10393]
- kif3a (134068702): (RefSeq) kinesin-like protein KIF3A isoform X1 [K10394]
- 134065728: kinesin-1 heavy chain isoform X1 [K10396; EC 5.6.1.3]
- 134071413: kinesin heavy chain-like [K10396; EC 5.6.1.3]
- kif5ba (134075219): (RefSeq) kinesin-1 heavy chain isoform X1 [K10396; EC 5.6.1.3]
- kif5c (134078026): (RefSeq) kinesin heavy chain [K10396; EC 5.6.1.3]
- kif5ab (134092764): (RefSeq) kinesin heavy chain [K10396; EC 5.6.1.3]
- kif9 (134066090): (RefSeq) kinesin-like protein KIF9 isoform X1 [K10397]
- kif6 (134067476): (RefSeq) kinesin-like protein KIF6 isoform X1 [K10397]
- kif11 (134064256): (RefSeq) kinesin-like protein KIF11 [K10398]
- 134068620: kinesin-like protein KIF11 [K10398]
- 134080495: kinesin-like protein KIF12 [K10399]
- kif15 (134067043): (RefSeq) kinesin-like protein KIF15 [K10400]
- kif18a (134069188): (RefSeq) kinesin-like protein KIF18A isoform X1 [K10401]
- 134064112: kinesin-like protein KIF20B isoform X1 [K10402]
- zgc:56231 (134065683): (RefSeq) kinesin-like protein KIF20A [K10402]
- kif20bb (134070389): (RefSeq) kinesin-like protein KIF20B [K10402]
- kif20a (134094324): (RefSeq) kinesin-like protein KIF20A isoform X1 [K10402]
- kif22 (134077129): (RefSeq) kinesin-like protein KIF22 [K10403]
- kif26ba (134067576): (RefSeq) kinesin-like protein KIF26B isoform X1 [K10404]
- kif26bb (134098324): (RefSeq) kinesin-like protein KIF26B [K10404]
- kif26aa (134098345): (RefSeq) kinesin-like protein KIF26A [K10404]
- kifc1 (134072955): (RefSeq) kinesin-like protein KIFC1 [K10405; EC 5.6.1.4]
- si:ch211-257p13.3 (134076428): (RefSeq) kinesin-like protein KIFC3 [K10406]
- kifc3 (134095150): (RefSeq) kinesin-like protein KIFC3 isoform X1 [K10406]
- 134060383: kinesin light chain 2-like isoform X1 [K10407]
- klc1b (134063824): (RefSeq) kinesin light chain 1b isoform X1 [K10407]
- klc1a (134067324): (RefSeq) kinesin light chain 1 isoform X1 [K10407]
- 134089895: kinesin light chain 1-like isoform X1 [K10407]
- dnah2 (134059598): (RefSeq) LOW QUALITY PROTEIN: dynein axonemal heavy chain 2 [K10408]
- dnah6 (134062015): (RefSeq) dynein axonemal heavy chain 6 [K10408]
- dnah5l (134066501): (RefSeq) dynein axonemal heavy chain 5 [K10408]
- 134069715: dynein axonemal heavy chain 17-like [K10408]
- dnah3 (134069728): (RefSeq) dynein axonemal heavy chain 3 [K10408]
- dnah9 (134070622): (RefSeq) dynein heavy chain 9, axonemal [K10408]
- dnah9l (134071781): (RefSeq) LOW QUALITY PROTEIN: dynein axonemal heavy chain 11 [K10408]
- dnah7 (134078031): (RefSeq) dynein axonemal heavy chain 7 [K10408]
- dnah5 (134082266): (RefSeq) dynein axonemal heavy chain 5 [K10408]
- dnah12 (134086999): (RefSeq) dynein axonemal heavy chain 12 [K10408]
- dnah10 (134089753): (RefSeq) dynein axonemal heavy chain 10 [K10408]
- dnah1 (134092165): (RefSeq) LOW QUALITY PROTEIN: dynein axonemal heavy chain 1 [K10408]
- 134097442: dynein axonemal heavy chain 8-like [K10408]
- dnai1.2 (134100611): (RefSeq) dynein, axonemal, intermediate chain 1, paralog 2 [K10409]
- dnali1 (134083156): (RefSeq) axonemal dynein light intermediate polypeptide 1 [K10410]
- dnal1 (134067465): (RefSeq) dynein axonemal light chain 1 [K10411]
- dnal4a (134070340): (RefSeq) dynein, axonemal, light chain 4a [K10412]
- dync1h1 (134067545): (RefSeq) cytoplasmic dynein 1 heavy chain 1 isoform X1 [K10413]
- dync2h1 (134099147): (RefSeq) dynein cytoplasmic 2 heavy chain 1 [K10414]
- dync1i2b (134071712): (RefSeq) dynein, cytoplasmic 1, intermediate chain 2a isoform X1 [K10415]
- dync1i1a (134072729): cytoplasmic dynein 1 intermediate chain 1 isoform X1 [K10415]
- dync1i2a (134078127): (RefSeq) dynein, cytoplasmic 1, intermediate chain 2a isoform X1 [K10415]
- dync1i1 (134082075): (RefSeq) cytoplasmic dynein 1 intermediate chain 1 isoform X1 [K10415]
- dync1li1 (134072379): (RefSeq) cytoplasmic dynein 1 light intermediate chain 1 isoform X1 [K10416]
- 134082015: cytoplasmic dynein 1 light intermediate chain 1-like [K10416]
- dync1li2 (134095234): (RefSeq) cytoplasmic dynein 1 light intermediate chain 2 isoform X1 [K10416]
- dync2li1 (134064090): (RefSeq) cytoplasmic dynein 2 light intermediate chain 1 [K10417]
- dynll1 (134088755): (RefSeq) dynein light chain 1, cytoplasmic [K10418]
- dynll2a (134099955): (RefSeq) dynein, light chain, LC8-type 2a [K10418]
- 134092872: dynein light chain roadblock-type 1 [K10419]
- 134093705: dynein light chain roadblock-type 2 [K10419]
- 134067769: dynein light chain Tctex-type 1-like [K10420]
- dynlt3 (134071430): (RefSeq) dynein light chain Tctex-type 3 [K10420]
- dynlt1b (134097843): (RefSeq) dynein light chain Tctex-type 1 [K10420]
- dctn2 (134092768): (RefSeq) dynactin subunit 2 [K10424]
- dctn3 (134082561): (RefSeq) dynactin subunit 3 [K10425]
- dctn4 (134068813): (RefSeq) dynactin subunit 4 isoform X1 [K10426]
- dctn5 (134076344): (RefSeq) dynactin subunit 5 [K10427]
- 134059384: dynactin subunit 6 isoform X1 [K10428]
- 134075194: dynactin subunit 6-like [K10428]
- dnai2b (134069847): (RefSeq) dynein axonemal intermediate chain 2 [K11143]
- cenpe (134089204): centromeric protein E [K11498]
- 134087241: troponin C, skeletal muscle [K12042]
- 134087242: troponin C, skeletal muscle-like [K12042]
- 134093595: troponin I, fast skeletal muscle-like [K12043]
- 134093597: troponin I, fast skeletal muscle-like [K12043]
- 134093599: troponin I, fast skeletal muscle-like [K12043]
- 134093600: troponin I, fast skeletal muscle-like [K12043]
- 134093601: troponin I, fast skeletal muscle-like [K12043]
- 134093602: troponin I, fast skeletal muscle-like [K12043]
- 134093603: troponin I, fast skeletal muscle-like [K12043]
- 134093604: troponin I, fast skeletal muscle-like [K12043]
- 134093605: troponin I, fast skeletal muscle-like [K12043]
- 134093606: troponin I, fast skeletal muscle-like [K12043]
- 134093608: troponin I, fast skeletal muscle-like [K12043]
- 134093609: troponin I, fast skeletal muscle-like [K12043]
- 134093610: troponin I, fast skeletal muscle-like [K12043]
- 134093979: troponin I, fast skeletal muscle-like [K12043]
- 134095580: troponin I, fast skeletal muscle-like isoform X1 [K12043]
- tnnt2c (134061790): (RefSeq) troponin T2c, cardiac [K12045]
- tnnt2e (134062227): (RefSeq) troponin T2e, cardiac isoform X1 [K12045]
- tnnt2a (134088104): (RefSeq) troponin T type 2a (cardiac) [K12045]
- 134092687: troponin T, cardiac muscle isoforms-like [K12045]
- tnnt2d (134094733): (RefSeq) troponin T2d, cardiac isoform X1 [K12045]
- 134093653: troponin T, fast skeletal muscle isoforms-like isoform X1 [K12046]
- tnnt3b (134095762): (RefSeq) troponin T type 3b (skeletal, fast) isoform X1 [K12046]
- acta2 (134070132): (RefSeq) actin, aortic smooth muscle [K12313]
- acta1b (134064504): (RefSeq) actin alpha 1, skeletal muscle b [K12314]
- 134067027: actin, alpha cardiac muscle 1 [K12314]
- 134068186: actin, alpha cardiac muscle [K12314]
- acte1 (134093685): (RefSeq) beta-actin-like protein 2 [K12314]
- acta1a (134095451): (RefSeq) actin alpha 1, skeletal muscle a [K12314]
- 134096189: actin, alpha cardiac muscle 1-like [K12314]
- actc1a (134098055): (RefSeq) actin, alpha cardiac muscle 1a [K12314]
- actc2 (134098383): (RefSeq) actin, alpha, cardiac muscle 2 [K12314]
- myo10l1 (134071016): (RefSeq) unconventional myosin-X [K12559]
- myo10 (134075263): (RefSeq) unconventional myosin-X isoform X1 [K12559]
- myo10l3 (134079142): (RefSeq) LOW QUALITY PROTEIN: unconventional myosin-X [K12559]
- 134070629: myosin light chain 4-like [K12750]
- myl4 (134076511): (RefSeq) myosin light chain 4 [K12750]
- cmlc1 (134088353): (RefSeq) cardiac myosin light chain-1 [K12750]
- 134101299: myosin light chain 4-like [K12750]
- zgc:153867 (134087663): (RefSeq) myosin light polypeptide 6 isoform X1 [K12751]
- 134100691: myosin light chain 5-like [K12753]
- 134088528: myosin regulatory light chain 2, atrial isoform-like [K12754]
- 134089502: myosin regulatory light chain 2, atrial isoform-like [K12754]
- myl9b (134092604): (RefSeq) myosin regulatory light polypeptide 9b [K12755]
- 134066174: myosin regulatory light chain 2B, cardiac muscle isoform-like [K12756]
- myl10 (134080536): (RefSeq) myosin regulatory light chain 10 [K12756]
- myl12.1 (134065701): (RefSeq) myosin, light chain 12, genome duplicate 1 [K12757]
- 134069892: myosin regulatory light chain 2, skeletal muscle [K12758]
- mylpfa (134076693): (RefSeq) myosin regulatory light chain 2, skeletal muscle [K12758]
- stard9 (134067190): StAR-related lipid transfer protein 9 [K16491]
- hook3 (134101505): (RefSeq) protein Hook homolog 3 isoform X1 [K16536]
- actr1b (134101104): (RefSeq) actin related protein 1B [K16575]
- actr10 (134097966): (RefSeq) actin-related protein 10 [K16576]
- bicdl2 (134079936): BICD family-like cargo adapter [K16756]
- bicdl1 (134089168): BICD family-like cargo adapter [K16756]
- si:ch211-235m3.5 (134099365): BICD family-like cargo adapter [K16756]
- kif23 (134094173): (RefSeq) kinesin-like protein KIF23 isoform X1 [K17387]
- myo16 (134078022): (RefSeq) unconventional myosin-XVI [K17481]
- 134065828: myosin-7-like [K17751]
- 134065830: myosin-7-like [K17751]
- 134065831: myosin-7-like [K17751]
- 134065833: myosin-7-like [K17751]
- 134065834: myosin-7-like [K17751]
- 134065835: myosin-7-like [K17751]
- 134065836: myosin-7-like [K17751]
- 134065837: myosin-7-like [K17751]
- 134065838: myosin-7-like [K17751]
- 134065839: myosin-7-like [K17751]
- 134065840: myosin-7-like [K17751]
- 134065841: myosin-7-like [K17751]
- 134065842: myosin-7-like [K17751]
- 134065844: myosin-7-like [K17751]
- 134065847: myosin-7-like [K17751]
- 134066601: myosin-7-like [K17751]
- myh6 (134098412): (RefSeq) myosin-6 [K17751]
- 134099562: myosin-7 [K17751]
- kif13ba (134067881): (RefSeq) kinesin-like protein KIF13B isoform X1 [K17914]
- kif13a (134082244): (RefSeq) kinesin-like protein KIF13A [K17914]
- 134097595: kinesin-like protein KIF13B isoform X1 [K17914]
- kif14 (134101708): (RefSeq) kinesin-like protein KIF14 isoform X1 [K17915]
- kif16bb (134063606): (RefSeq) uncharacterized protein kif16bb [K17916]
- kif16ba (134087325): (RefSeq) kinesin-like protein KIF16B [K17916]
- kif25 (134097465): (RefSeq) kinesin-like protein KIF25 [K18627]
- kif7 (134069028): (RefSeq) kinesin-like protein kif7 [K18806]
- kif3b (134087119): (RefSeq) kinesin-like protein KIF3B [K20196]
- kif3cb (134067530): (RefSeq) kinesin family member 3Cb [K20197]
- 134098433: kinesin-like protein KIF3C [K20197]
- kif17 (134092920): (RefSeq) kinesin-like protein KIF17 isoform X1 [K20198]
- 134097451: unconventional myosin-VIIa-like [K21868]
- myo7ba (134101627): unconventional myosin-VIIb [K21868]
- 134062698: kinesin-like protein KIF21A [K24185]
- kif21b (134092496): (RefSeq) kinesin-like protein KIF21B [K24185]
- kif21a (134093759): (RefSeq) kinesin-like protein KIF21A isoform X1 [K24185]
- 134069629: myosin heavy chain, fast skeletal muscle-like [K24220]
- 134075998: myosin heavy chain, fast skeletal muscle-like [K24220]
- 134077520: myosin-4-like [K24220]
- 134077522: myosin-4-like [K24220]
- 134087273: myosin-7-like isoform X1 [K24220]
- myh7ba (134092172): (RefSeq) myosin, heavy chain 7B, cardiac muscle, beta a [K24220]
- 134092458: myosin heavy chain, fast skeletal muscle-like [K24220]
- 134092462: myosin heavy chain, fast skeletal muscle-like [K24220]
- 134092463: myosin heavy chain, fast skeletal muscle-like [K24220]
- 134092467: myosin heavy chain, fast skeletal muscle-like [K24220]
- 134092468: myosin heavy chain, fast skeletal muscle-like [K24220]
- 134092469: myosin heavy chain, fast skeletal muscle [K24220]
- 134100327: myosin heavy chain, fast skeletal muscle-like [K24220]
- 134100348: myosin heavy chain, fast skeletal muscle-like [K24220]
- 134100356: myosin heavy chain, fast skeletal muscle-like [K24220]
- 134100368: myosin heavy chain, fast skeletal muscle-like [K24220]
- 134100418: myosin heavy chain, fast skeletal muscle-like [K24220]
- 134100419: myosin heavy chain, fast skeletal muscle-like [K24220]
- 134100420: myosin heavy chain, fast skeletal muscle-like [K24220]
- 134100421: myosin heavy chain, fast skeletal muscle-like [K24220]
- 134100422: myosin heavy chain, fast skeletal muscle-like [K24220]
- 134100423: myosin heavy chain, fast skeletal muscle-like [K24220]
- 134100424: myosin heavy chain, fast skeletal muscle-like [K24220]
- 134100425: myosin heavy chain, fast skeletal muscle-like [K24220]
- 134100436: myosin heavy chain, fast skeletal muscle-like [K24220]
- 134100437: myosin heavy chain, fast skeletal muscle-like [K24220]
- 134100438: myosin heavy chain, fast skeletal muscle-like [K24220]
- 134100439: myosin heavy chain, fast skeletal muscle-like [K24220]
- 134100440: myosin heavy chain, fast skeletal muscle-like [K24220]
- 134100441: myosin heavy chain, fast skeletal muscle-like [K24220]
- 134100442: myosin heavy chain, fast skeletal muscle-like [K24220]
- 134100443: myosin heavy chain, fast skeletal muscle-like [K24220]
- 134100445: myosin heavy chain, fast skeletal muscle-like [K24220]
- 134100446: myosin heavy chain, fast skeletal muscle-like [K24220]
- 134100450: myosin heavy chain, fast skeletal muscle-like [K24220]
- 134100451: myosin heavy chain, fast skeletal muscle-like [K24220]
- 134100452: myosin heavy chain, fast skeletal muscle-like [K24220]
- 134100454: myosin heavy chain, fast skeletal muscle-like [K24220]
- 134100455: myosin heavy chain, fast skeletal muscle-like [K24220]
- 134100456: myosin heavy chain, fast skeletal muscle-like [K24220]
- 134100457: myosin heavy chain, fast skeletal muscle-like [K24220]
- 134100541: myosin heavy chain, fast skeletal muscle-like [K24220]
- 134101247: myosin heavy chain, fast skeletal muscle-like [K24220]
- dnai3 (134102116): (RefSeq) dynein axonemal intermediate chain 3 isoform X1 [K24722]
- dnai4 (134102084): (RefSeq) dynein axonemal intermediate chain 4 isoform X1 [K24723]
- kifap3a (134101943): kinesin-associated protein 3 [K25388]
- 134070187: dynein light chain Tctex-type protein 2 [K25419]
- 134071010: dynein light chain Tctex-type 4 [K25420]
- dynlt5 (134102059): (RefSeq) dynein light chain Tctex-type 5 [K25421]
- 134080024: unconventional myosin-XIX [K25838]
- kif19 (134069846): (RefSeq) kinesin-like protein KIF19 [K26157]
- si:dkey-26i13.8 (134075396): (RefSeq) kinesin-like protein KIF19 [K26157]
